Lipoprotein biosynthesis (N-acyl transfer) in Saccharothrix violaceirubra

Class: Protein modification. Proteins placed by automatic annotation (unreviewed entries).

Member: apolipoprotein N-acyltransferase (EC 2.3.1.269). Genes: lnt (F4559_003200, A0A7W7T3I5)
  N-terminal S-1,2-diacyl-sn-glyceryl-L-cysteinyl-[lipoprotein] + a glycerophospholipid = N-acyl-S-1,2-diacyl-sn-glyceryl-L-cysteinyl-[lipoprotein] + a 2-acyl-sn-glycero-3-phospholipid + H(+) [RHEA:48228]
